Organism: Sporisorium graminicola. Proteins placed by automatic annotation (unreviewed entries).

Sub-pathway: NAD(+) from nicotinamide D-ribonucleotide
Step 1 of 1: nicotinamide-nucleotide adenylyltransferase (EC 2.7.7.1). Genes: EX895_001953 (A0A4U7L2C1)
  beta-nicotinamide D-ribonucleotide + ATP + H(+) = diphosphate + NAD(+) [RHEA:21360]

Sub-pathway: nicotinate D-ribonucleotide from nicotinate
Step 1 of 1: nicotinate phosphoribosyltransferase (EC 6.3.4.21). Genes: EX895_002403 (A0A4U7L0Q4)
  5-phospho-alpha-D-ribose 1-diphosphate + nicotinate + ATP + H2O = nicotinate beta-D-ribonucleotide + ADP + phosphate + diphosphate [RHEA:36163]

Sub-pathway: quinolinate from L-kynurenine
Step 1 of 3: kynurenine 3-monooxygenase (EC 1.14.13.9). Genes: BNA4 (EX895_004709, A0A4U7KQB7)
  L-kynurenine + NADPH + O2 + H(+) = 3-hydroxy-L-kynurenine + NADP(+) + H2O [RHEA:20545]
Step 2 of 3: kynureninase (EC 3.7.1.3). Genes: BNA5 (EX895_000330, A0A4U7L4G3)
  3-hydroxy-L-kynurenine + H2O = 3-hydroxyanthranilate + L-alanine + H(+) [RHEA:25143]
  L-kynurenine + H2O = anthranilate + L-alanine + H(+) [RHEA:16813]
Step 3 of 3: 3-hydroxyanthranilate 3,4-dioxygenase (EC 1.13.11.6). Genes: BNA1 (EX895_002970, A0A4U7KUR5)
  3-hydroxyanthranilate + O2 = (2Z,4Z)-2-amino-3-carboxymuconate 6-semialdehyde [RHEA:17953]

Sub-pathway: nicotinate D-ribonucleotide from quinolinate
Step 1 of 1: nicotinate-nucleotide diphosphorylase (carboxylating) (EC 2.4.2.19). Genes: EX895_002010 (A0A4V6EUF6)
  nicotinate beta-D-ribonucleotide + CO2 + diphosphate = quinolinate + 5-phospho-alpha-D-ribose 1-diphosphate + 2 H(+) [RHEA:12733]

Sub-pathway: deamido-NAD(+) from nicotinate D-ribonucleotide
Step 1 of 1: nicotinate-nucleotide adenylyltransferase (EC 2.7.7.18); nicotinamide-nucleotide adenylyltransferase (EC 2.7.7.1). Genes: EX895_003460 (A0A4V6EU37)
  nicotinate beta-D-ribonucleotide + ATP + H(+) = deamido-NAD(+) + diphosphate [RHEA:22860]
  beta-nicotinamide D-ribonucleotide + ATP + H(+) = diphosphate + NAD(+) [RHEA:21360]

Sub-pathway: NAD(+) from deamido-NAD(+) (L-Gln route)
Step 1 of 1: NAD(+) synthase (glutamine-hydrolyzing) (EC 6.3.5.1). Genes: EX895_006527 (A0A4U7KKI0)
  deamido-NAD(+) + L-glutamine + ATP + H2O = L-glutamate + AMP + diphosphate + NAD(+) + H(+) [RHEA:24384]

Pathway: NAD(+) biosynthesis (cofactor biosynthesis) in Sporisorium graminicola.
